Organism: Pseudobutyrivibrio xylanivorans MA3014, genome GCF_008935055.1 (Clostridia); 5 of 10 orthologous groups of one pathway present.

- PorA, Pyruvate:ferredoxin oxidoreductase or related 2-oxoacid:ferredoxin oxidoreductase, alpha subunit (COG0674; EC 1.2.7.1): FXF36_RS05885 (WP_151622909.1, 1177 aa), FXF36_RS07065 (WP_167511316.1, 1056 aa)
  2 oxidized [2Fe-2S]-[ferredoxin] + pyruvate + CoA = 2 reduced [2Fe-2S]-[ferredoxin] + acetyl-CoA + CO2 + H(+)
- PorB, Pyruvate:ferredoxin oxidoreductase or related 2-oxoacid:ferredoxin oxidoreductase, beta subunit (COG1013; EC 1.2.7.1): FXF36_RS05885 (WP_151622909.1, 1177 aa), FXF36_RS07065 (WP_167511316.1, 1056 aa)
  2 oxidized [2Fe-2S]-[ferredoxin] + pyruvate + CoA = 2 reduced [2Fe-2S]-[ferredoxin] + acetyl-CoA + CO2 + H(+)
- PorG, Pyruvate:ferredoxin oxidoreductase or related 2-oxoacid:ferredoxin oxidoreductase, gamma subunit (COG1014; EC 1.2.7.1): FXF36_RS05885 (WP_151622909.1, 1177 aa), FXF36_RS07065 (WP_167511316.1, 1056 aa)
  2 oxidized [2Fe-2S]-[ferredoxin] + pyruvate + CoA = 2 reduced [2Fe-2S]-[ferredoxin] + acetyl-CoA + CO2 + H(+)
- PorD, Pyruvate:ferredoxin oxidoreductase or related 2-oxoacid:ferredoxin oxidoreductase, delta subunit (COG1144; EC 1.2.7.1): FXF36_RS05885 (WP_151622909.1, 1177 aa)
  2 oxidized [2Fe-2S]-[ferredoxin] + pyruvate + CoA = 2 reduced [2Fe-2S]-[ferredoxin] + acetyl-CoA + CO2 + H(+)
- PflD, Pyruvate-formate lyase (COG1882; EC 2.3.1.54): FXF36_RS01700 (WP_151622164.1, 752 aa), FXF36_RS07050 (WP_151623110.1, 873 aa)
  formate + acetyl-CoA = pyruvate + CoA
Not found in this genome: AcoB (COG0022), AceF (COG0508), AcoA (COG1071), AceE (COG2609), PDC1 (COG3961)

Pathway or system: Pyruvate oxidation.
